Organism: Triticum turgidum
Source: MapMan bin assignment (PLAZA 5.0)

Genes assigned to this bin (4):
TRITD5Bv1G107710, TRITD7Bv1G070500, TRITD7Av1G089810, TRITD5Av1G128140

MapMan bin: Chromatin organisation > DNA methylation > RNA-independent DNA methylation > ASI1-AIPP1-EDM2 chromatin silencing regulator complex > component EDM2
Identifier: 12.5.2.5.3
Parent bin: Chromatin organisation > DNA methylation > RNA-independent DNA methylation > ASI1-AIPP1-EDM2 chromatin silencing regulator complex
